Vesicle trafficking > post-Golgi trafficking > vesicle tethering > TRAPP-II complex-specific components > plant-specific component TRIPP
Miscanthus sinensis, MapMan bin assignment (PLAZA 5.0)

Identifier: 22.3.4.6.5
Parent bin: Vesicle trafficking > post-Golgi trafficking > vesicle tethering > TRAPP-II complex-specific components

Genes assigned to this bin (2):
- Misin14G099000
- Misin15G111500
